Menaquinone biosynthesis in Megasphaera elsdenii DSM 20460

Genome GCF_003010495.1 (Negativicutes); 3 of 12 orthologous groups present.

- MenE/FadK, O-succinylbenzoic acid-CoA ligase (COG0318; EC 6.2.1.26): C6362_RS03160 (WP_014015317.1, 472 aa)
- FadM, 1,4-dihydroxy-2-naphthoyl-CoA hydrolase (COG0824; EC 3.1.2.28): C6362_RS10295 (WP_014016732.1, 149 aa)
- MenA, 1,4-dihydroxy-2-naphthoate polyprenyltransferase (COG1575; EC 2.5.1.74): C6362_RS04755 (WP_014015612.1, 310 aa)
Not found in this genome: MenF (COG1169), MenD (COG1165), MenH (COG0596), MenC (COG1441), MenB (COG0447), MqnA (COG1427), Add (COG1816), MtnN (COG0775), MqnD (COG2107)
